Glutathione biosynthesis in Pandoraea bronchicola

Class: Sulfur metabolism. Proteins placed by automatic annotation (unreviewed entries).

Sub-pathway: glutathione from L-cysteine and L-glutamate
Step 1 of 2: glutamate--cysteine ligase (EC 6.3.2.2). Genes: gshA (PBR20603_01223, A0A5E5BQF4)
  L-cysteine + L-glutamate + ATP = gamma-L-glutamyl-L-cysteine + ADP + phosphate + H(+) [RHEA:13285]
Step 2 of 2: glutathione synthase (EC 6.3.2.3). Genes: gshB (PBR20603_00344, A0A5E5BL62)
  gamma-L-glutamyl-L-cysteine + glycine + ATP = glutathione + ADP + phosphate + H(+) [RHEA:13557]
